Porphyrin metabolism - Vulcanisaeta distributa
KEGG pathway vdi00860
Organism: Vulcanisaeta distributa (Prokaryotes > Archaea > Thermoproteota > Vulcanisaeta)
The steps and any description are KEGG's general ones. This genome's genes are matched to them by orthology.
Class: Metabolism > Metabolism of cofactors and vitamins

[Cobalamin biosynthesis, anaerobic, uroporphyrinogen III => sirohydrochlorin => cobyrinate a,c-diamide (module M00924, partly present)]
1) Uroporphyrinogen III => Precorrin 2. 2 S-Adenosyl-L-methionine + Uroporphyrinogen III <=> 2 S-Adenosyl-L-homocysteine + Precorrin 2 (R03194, EC 2.1.1.107). Catalysed by uroporphyrin-III C-methyltransferase: Vdis_1025, Vdis_2084.
2) Precorrin 2 => Sirohydrochlorin. Precorrin 2 + NAD+ <=> Sirohydrochlorin + NADH + H+ (R03947, EC 1.3.1.76). Catalysed by precorrin-2 dehydrogenase: Vdis_0749.
3) Sirohydrochlorin => Cobalt-sirohydrochlorin. Reaction R05807. No gene is listed for this step.
4) Cobalt-sirohydrochlorin => Cobalt-factor III. Cobalt-sirohydrochlorin + S-Adenosyl-L-methionine <=> Cobalt-factor III + S-Adenosyl-L-homocysteine (R05808, EC 2.1.1.151). Catalysed by precorrin-2/cobalt-factor-2 C20-methyltransferase: Vdis_1910.
5) Cobalt-factor III => Cobalt-precorrin 4. S-Adenosyl-L-methionine + Cobalt-factor III + Reduced acceptor <=> S-Adenosyl-L-homocysteine + Cobalt-precorrin 4 + Acceptor (R11580, EC 2.1.1.272). Catalysed by precorrin-3B C17-methyltransferase / cobalt-factor III methyltransferase: Vdis_1913.
6) Cobalt-precorrin 4 => Cobalt-precorrin 5A. Cobalt-precorrin 4 + S-Adenosyl-L-methionine <=> Cobalt-precorrin 5A + S-Adenosyl-L-homocysteine (R05810, EC 2.1.1.271). Catalysed by precorrin-4/cobalt-precorrin-4 C11-methyltransferase: Vdis_1909.
7) Cobalt-precorrin 5A => Cobalt-precorrin 5B. Cobalt-precorrin 5A + H2O <=> Cobalt-precorrin 5B + Acetaldehyde (R07772, EC 3.7.1.12). Catalysed by cobalt-precorrin 5A hydrolase: Vdis_1916.
8) Cobalt-precorrin 5B => Cobalt-precorrin 6. Cobalt-precorrin 5B + S-Adenosyl-L-methionine <=> Cobalt-precorrin 6 + S-Adenosyl-L-homocysteine (R07773, EC 2.1.1.195). Catalysed by cobalt-precorrin-5B (C1)-methyltransferase: Vdis_1912.
9) Cobalt-precorrin 6 => Cobalt-dihydro-precorrin 6. Reaction R05812. No gene is listed for this step.
10) Cobalt-dihydro-precorrin 6 => Cobalt-precorrin 7. Cobalt-dihydro-precorrin 6 + S-Adenosyl-L-methionine <=> Cobalt-precorrin 7 + S-Adenosyl-L-homocysteine + CO2 (R07774, EC 2.1.1.196). Catalysed by cobalt-precorrin-6B (C15)-methyltransferase: Vdis_1911.
11) Cobalt-precorrin 7 => Cobalt-precorrin 8. Cobalt-precorrin 7 + S-Adenosyl-L-methionine <=> Cobalt-precorrin 8 + S-Adenosyl-L-homocysteine (R07775, EC 2.1.1.289). Catalysed by cobalt-precorrin-7 (C5)-methyltransferase: Vdis_1915.
12) Cobalt-precorrin 8 <=> Cobyrinate (R05814, EC 5.4.99.60). Catalysed by precorrin-8X/cobalt-precorrin-8 methylmutase: Vdis_1914.
13) Cobyrinate => Cob(II)yrinate a,c diamide. Cobyrinate + 2 L-Glutamine + 2 ATP + 2 H2O <=> Cob(II)yrinate a,c diamide + 2 L-Glutamate + 2 ADP + 2 Orthophosphate (R05815, EC 6.3.5.11). Catalysed by cobyrinic acid a,c-diamide synthase: Vdis_2083.

[Siroheme biosynthesis, glutamyl-tRNA => siroheme (module M00846, partly present)]
1) L-Glutamyl-tRNA(Glu) => (S)-4-Amino-5-oxopentanoate. L-Glutamyl-tRNA(Glu) + NADPH + H+ <=> (S)-4-Amino-5-oxopentanoate + tRNA(Glu) + NADP+ (R04109, EC 1.2.1.70). Catalysed by glutamyl-tRNA reductase: Vdis_2037.
2) (S)-4-Amino-5-oxopentanoate => 5-Aminolevulinate. 5-Aminolevulinate <=> (S)-4-Amino-5-oxopentanoate (R02272, EC 5.4.3.8). Catalysed by glutamate-1-semialdehyde 2,1-aminomutase: Vdis_2036, Vdis_2439.
3) 5-Aminolevulinate => Porphobilinogen. 2 5-Aminolevulinate <=> Porphobilinogen + 2 H2O (R00036, EC 4.2.1.24). Catalysed by porphobilinogen synthase: Vdis_1389.
4) Porphobilinogen => Hydroxymethylbilane. 4 Porphobilinogen + H2O <=> Hydroxymethylbilane + 4 Ammonia (R00084, EC 2.5.1.61). Catalysed by hydroxymethylbilane synthase: Vdis_1749.
5) Hydroxymethylbilane => Uroporphyrinogen III. Hydroxymethylbilane <=> Uroporphyrinogen III + H2O (R03165, EC 4.2.1.75). Catalysed by uroporphyrinogen-III synthase: Vdis_1000.
6) Uroporphyrinogen III => Precorrin 2. Reaction R03194 (Vdis_1025, Vdis_2084), as in step 1 of module M00924.
7) Precorrin 2 => Sirohydrochlorin. Reaction R03947 (Vdis_0749), as in step 2 of module M00924.
8) Sirohydrochlorin => Siroheme. Reaction R02864. No gene is listed for this step.

[Cobalamin biosynthesis, aerobic, uroporphyrinogen III => precorrin 2 => cobyrinate a,c-diamide (module M00925, partly present)]
1) Uroporphyrinogen III => Precorrin 2. Reaction R03194 (Vdis_1025, Vdis_2084), as in step 1 of module M00924.
2) Precorrin 2 => Precorrin 3A. S-Adenosyl-L-methionine + Precorrin 2 <=> S-Adenosyl-L-homocysteine + Precorrin 3A + H+ (R03948, EC 2.1.1.130). Catalysed by precorrin-2/cobalt-factor-2 C20-methyltransferase: Vdis_1910.
3) Precorrin 3A => Precorrin 3B. Reaction R05217. No gene is listed for this step.
4) Precorrin 3B => Precorrin 4. S-Adenosyl-L-methionine + Precorrin 3B <=> S-Adenosyl-L-homocysteine + Precorrin 4 (R05180, EC 2.1.1.131). Catalysed by precorrin-3B C17-methyltransferase / cobalt-factor III methyltransferase: Vdis_1913.
5) Precorrin 4 => Precorrin 5. S-Adenosyl-L-methionine + Precorrin 4 <=> S-Adenosyl-L-homocysteine + Precorrin 5 (R05181, EC 2.1.1.133). Catalysed by precorrin-4/cobalt-precorrin-4 C11-methyltransferase: Vdis_1909.
6) Precorrin 5 => Precorrin 6X. Reaction R05219. No gene is listed for this step.
7) Precorrin 6X => Precorrin 6Y. Reaction R05150. No gene is listed for this step.
8) Precorrin 6Y => Precorrin 8X. Reaction R05149. No gene is listed for this step.
9) Precorrin 8X <=> Hydrogenobyrinate (R05177, EC 5.4.99.61). Catalysed by precorrin-8X/cobalt-precorrin-8 methylmutase: Vdis_1914.
10) Hydrogenobyrinate => Hydrogenobyrinate a,c diamide. Hydrogenobyrinate + 2 L-Glutamine + 2 ATP + 2 H2O <=> Hydrogenobyrinate a,c diamide + 2 Orthophosphate + 2 L-Glutamate + 2 ADP (R05224, EC 6.3.5.9). Catalysed by cobyrinic acid a,c-diamide synthase: Vdis_2083.
11) Hydrogenobyrinate a,c diamide => Cob(II)yrinate a,c diamide. Hydrogenobyrinate a,c diamide + Cobalt ion + ATP + H2O <=> Cob(II)yrinate a,c diamide + Orthophosphate + ADP + H+ (R05227, EC 6.6.1.2). Catalysed by cobaltochelatase CobN: Vdis_1903.

[Cobalamin biosynthesis, cobyrinate a,c-diamide => cobalamin (module M00122, partly present)]
1) Cob(II)yrinate a,c diamide => Adenosyl cobyrinate a,c diamide. 2 ATP + 2 Cob(II)yrinate a,c diamide + [Reduced NADPH---hemoprotein reductase] <=> 2 Triphosphate + 2 Adenosyl cobyrinate a,c diamide + [Oxidized NADPH---hemoprotein reductase] (R12184, EC 2.5.1.17). Catalysed by cob(I)alamin adenosyltransferase: Vdis_2158.
2) Adenosyl cobyrinate a,c diamide => Adenosyl cobyrinate hexaamide. Adenosyl cobyrinate a,c diamide + 4 L-Glutamine + 4 ATP + 4 H2O <=> Adenosyl cobyrinate hexaamide + 4 L-Glutamate + 4 Orthophosphate + 4 ADP (R05225, EC 6.3.5.10). Catalysed by adenosylcobyric acid synthase: Vdis_0990.
3) Adenosyl cobyrinate hexaamide => Adenosyl cobinamide. ATP + Adenosyl cobyrinate hexaamide + (R)-1-Aminopropan-2-ol <=> ADP + Orthophosphate + Adenosyl cobinamide (R07302, EC 6.3.1.10). Catalysed by adenosylcobinamide-phosphate synthase: Vdis_1005.
4) Adenosyl cobinamide => Adenosyl cobinamide phosphate. Reaction R05221 or R06558. No gene is listed for this step.
- Alternative to steps 3-4: Adenosyl cobyrinate hexaamide => Adenosyl cobinamide phosphate. Adenosyl cobyrinate hexaamide + D-1-Aminopropan-2-ol O-phosphate + ATP <=> Adenosyl cobinamide phosphate + ADP + Orthophosphate (R06529, EC 6.3.1.10). Catalysed by adenosylcobinamide-phosphate synthase: Vdis_1005.
5) Adenosyl cobinamide phosphate => Adenosine-GDP-cobinamide. Adenosyl cobinamide phosphate + GTP <=> Adenosine-GDP-cobinamide + Diphosphate (R05222, EC 2.7.7.62). Catalysed by adenosylcobinamide-phosphate guanylyltransferase: Vdis_0877.
6) New starting compound: Dimethylbenzimidazole => N1-(5-Phospho-alpha-D-ribosyl)-5,6-dimethylbenzimidazole. Reaction R04148. No gene is listed for this step.
7) N1-(5-Phospho-alpha-D-ribosyl)-5,6-dimethylbenzimidazole => alpha-Ribazole. Reaction R04594. No gene is listed for this step.
8) Adenosine-GDP-cobinamide + alpha-Ribazole => Cobamide coenzyme. Cobamide coenzyme + GMP <=> Adenosine-GDP-cobinamide + alpha-Ribazole (R05223, EC 2.7.8.26). Catalysed by adenosylcobinamide-GDP ribazoletransferase: Vdis_1478.

[Heme biosynthesis, archaea, siroheme => heme (module M00847, partly present)]
1) Siroheme => 12,18-Didecarboxysiroheme. Reaction R12000. No gene is listed for this step.
2) 12,18-Didecarboxysiroheme <=> Fe-coproporphyrin III (R12001). Catalysed by Fe-coproporphyrin III synthase: Vdis_0321.
3) Fe-coproporphyrin III => Heme. Fe-coproporphyrin III + 2 S-Adenosyl-L-methionine <=> Heme + 2 CO2 + 2 5'-Deoxyadenosine + 2 L-Methionine (R12002, EC 1.3.98.6). Catalysed by AdoMet-dependent heme synthase: Vdis_0320.

[Further reactions]
- L-Glutamate => L-Glutamyl-tRNA(Glu). tRNA(Glu) + L-Glutamate + ATP <=> L-Glutamyl-tRNA(Glu) + Diphosphate + AMP (R05578, EC 6.1.1.17). Catalysed by glutamyl-tRNA synthetase: Vdis_2494.
- Cob(I)yrinate a,c diamide => Adenosyl cobyrinate a,c diamide. Cob(I)yrinate a,c diamide + ATP <=> Adenosyl cobyrinate a,c diamide + Triphosphate (R05220, EC 2.5.1.17). Catalysed by cob(I)alamin adenosyltransferase: Vdis_2158.
- Protoporphyrin => Magnesium protoporphyrin. ATP + Protoporphyrin + Magnesium cation + H2O <=> ADP + Orthophosphate + Magnesium protoporphyrin + 2 H+ (R03877, EC 6.6.1.1). Catalysed by magnesium chelatase subunit D: Vdis_1904.
- Heme => Heme O. Heme + H2O + trans,trans-Farnesyl diphosphate <=> Heme O + Diphosphate (R07411, EC 2.5.1.141). Catalysed by heme o synthase: Vdis_0943.
- Adenosyl cobinamide => Adenosyl cobyrinate hexaamide. Adenosyl cobyrinate hexaamide + (R)-1-Aminopropan-2-ol <=> Adenosyl cobinamide + H2O (R05226, EC 3.5.1.90). Catalysed by adenosylcobinamide hydrolase: Vdis_1065.
- Cob(I)alamin => Cobamide coenzyme. ATP + Cob(I)alamin <=> Triphosphate + Cobamide coenzyme (R01492, EC 2.5.1.17). Catalysed by cob(I)alamin adenosyltransferase: Vdis_2158.
- Cobinamide => Adenosyl cobinamide. ATP + Cobinamide <=> Triphosphate + Adenosyl cobinamide (R07268, EC 2.5.1.17). Catalysed by cob(I)alamin adenosyltransferase: Vdis_2158.
